# Chromatin organisation > post-translational histone modification > histone deacetylation > HD1 histone deacetylase family > class-I histone deacetylase activities > SNL-HDA19 histone deacetylase complex > deacetylase component HDA19

Organism: Medicago truncatula
Source: MapMan bin assignment (PLAZA 5.0)

Genes assigned to this bin (3):
- Medtr3g077160
- Medtr3g118535
- Medtr5g004640

Identifier: 12.3.2.1.1.2.1
Parent bin: Chromatin organisation > post-translational histone modification > histone deacetylation > HD1 histone deacetylase family > class-I histone deacetylase activities > SNL-HDA19 histone deacetylase complex
